Organism: Mycobacterium basiliense. Proteins placed by automatic annotation (unreviewed entries).

Sub-pathway: L-histidine from 5-phospho-alpha-D-ribose 1-diphosphate
Step 1 of 9: ATP phosphoribosyltransferase (EC 2.4.2.17). Genes: hisG (MB901379_02873, A0A3S4DU87)
  1-(5-phospho-beta-D-ribosyl)-ATP + diphosphate = 5-phospho-alpha-D-ribose 1-diphosphate + ATP [RHEA:18473]
Step 2 of 9: phosphoribosyl-ATP diphosphatase (EC 3.6.1.31). Genes: hisE (MB901379_02874, A0A3S4BF89)
  1-(5-phospho-beta-D-ribosyl)-ATP + H2O = 1-(5-phospho-beta-D-ribosyl)-5'-AMP + diphosphate + H(+) [RHEA:22828]
Step 3 of 9: phosphoribosyl-AMP cyclohydrolase (EC 3.5.4.19); phosphoribosyl-ATP diphosphatase (EC 3.6.1.31). Genes: hisI (MB901379_02238, A0A447GDZ3)
  1-(5-phospho-beta-D-ribosyl)-5'-AMP + H2O = 1-(5-phospho-beta-D-ribosyl)-5-[(5-phospho-beta-D-ribosylamino)methylideneamino]imidazole-4-carboxamide [RHEA:20049]
  1-(5-phospho-beta-D-ribosyl)-ATP + H2O = 1-(5-phospho-beta-D-ribosyl)-5'-AMP + diphosphate + H(+) [RHEA:22828]
Step 4 of 9: 1-(5-phosphoribosyl)-5-[(5-phosphoribosylamino)methylideneamino]imidazole-4-carboxamide isomerase (EC 5.3.1.16); phosphoribosylanthranilate isomerase (EC 5.3.1.24). Genes: priA_2 (MB901379_02235, A0A447GDW8)
  1-(5-phospho-beta-D-ribosyl)-5-[(5-phospho-beta-D-ribosylamino)methylideneamino]imidazole-4-carboxamide = 5-[(5-phospho-1-deoxy-D-ribulos-1-ylimino)methylamino]-1-(5-phospho-beta-D-ribosyl)imidazole-4-carboxamide [RHEA:15469]
  N-(5-phospho-beta-D-ribosyl)anthranilate = 1-(2-carboxyphenylamino)-1-deoxy-D-ribulose 5-phosphate [RHEA:21540]
Step 5 of 9: imidazole glycerol-phosphate synthase (EC 4.3.2.10). Genes: hisF (MB901379_02237, A0A447GE21)
  5-[(5-phospho-1-deoxy-D-ribulos-1-ylimino)methylamino]-1-(5-phospho-beta-D-ribosyl)imidazole-4-carboxamide + L-glutamine = D-erythro-1-(imidazol-4-yl)glycerol 3-phosphate + 5-amino-1-(5-phospho-beta-D-ribosyl)imidazole-4-carboxamide + L-glutamate + H(+) [RHEA:24793]
Step 5 of 9: imidazole glycerol-phosphate synthase (EC 4.3.2.10); glutaminase (EC 3.5.1.2). Genes: hisH (MB901379_02234, A0A3S5CZR5)
  5-[(5-phospho-1-deoxy-D-ribulos-1-ylimino)methylamino]-1-(5-phospho-beta-D-ribosyl)imidazole-4-carboxamide + L-glutamine = D-erythro-1-(imidazol-4-yl)glycerol 3-phosphate + 5-amino-1-(5-phospho-beta-D-ribosyl)imidazole-4-carboxamide + L-glutamate + H(+) [RHEA:24793]
  L-glutamine + H2O = L-glutamate + NH4(+) [RHEA:15889]
Step 6 of 9: imidazoleglycerol-phosphate dehydratase (EC 4.2.1.19). Genes: hisB (MB901379_02233, A0A447GDT7)
  D-erythro-1-(imidazol-4-yl)glycerol 3-phosphate = 3-(imidazol-4-yl)-2-oxopropyl phosphate + H2O [RHEA:11040]
Step 7 of 9: histidinol-phosphate transaminase (EC 2.6.1.9). Genes: hisC (MB901379_02232, A0A3S4FQP2)
  L-histidinol phosphate + 2-oxoglutarate = 3-(imidazol-4-yl)-2-oxopropyl phosphate + L-glutamate [RHEA:23744]
Step 8 of 9: histidinol-phosphatase (EC 3.1.3.15). Genes: hisN (MB901379_01332, A0A3S4FLA1)
  L-histidinol phosphate + H2O = L-histidinol + phosphate [RHEA:14465]
Step 9 of 9: histidinol dehydrogenase (EC 1.1.1.23). Genes: hisD (MB901379_02231, A0A447GDX7)
  L-histidinol + 2 NAD(+) + H2O = L-histidine + 2 NADH + 3 H(+) [RHEA:20641]

Pathway: L-histidine biosynthesis (amino-acid biosynthesis) in Mycobacterium basiliense.
